Organism: Zea mays
Source: MapMan bin assignment (MapMan store resource 537)

Genes assigned to this bin (1):
- LOC100284891 (uncharacterized LOC100284891)

MapMan bin: RNA processing > pre-RNA splicing > spliceosome-associated non-snRNP factor activities > splicing factor (PRP38)
Identifier: 16.1.4.11
Parent bin: RNA processing > pre-RNA splicing > spliceosome-associated non-snRNP factor activities
